Pathway: Valine, leucine and isoleucine degradation - Clostridium septicum
KEGG pathway csep00280
Organism: Clostridium septicum (Prokaryotes > Bacteria > Clostridia > Clostridium)
Genes are placed on KEGG's reference pathway by orthology. The organism may not use every step.
Class: Metabolism > Amino acid metabolism

Reactions
- L-Leucine <=> 4-Methyl-2-oxopentanoate. L-Leucine + 2-Oxoglutarate <=> 4-Methyl-2-oxopentanoate + L-Glutamate (R01090, EC 2.6.1.42). Catalysed by branched-chain amino acid aminotransferase: CP523_02775, CP523_03160.
- Enzyme N6-(dihydrolipoyl)lysine => Enzyme N6-(lipoyl)lysine. Enzyme N6-(dihydrolipoyl)lysine + NAD+ <=> Enzyme N6-(lipoyl)lysine + NADH + H+ (R07618, EC 1.8.1.4). Catalysed by dihydrolipoyl dehydrogenase: lpdA (CP523_01595).
- (S)-2-Methylbutanoyl-CoA => 2-Methylbut-2-enoyl-CoA. (S)-2-Methylbutanoyl-CoA + Acceptor <=> 2-Methylbut-2-enoyl-CoA + Reduced acceptor (R03172, EC 1.3.8.1). Catalysed by butyryl-CoA dehydrogenase: CP523_09560, CP523_14770.
- Acetyl-CoA <=> Acetoacetyl-CoA. 2 Acetyl-CoA <=> CoA + Acetoacetyl-CoA (R00238, EC 2.3.1.9). Catalysed by acetyl-CoA C-acetyltransferase: CP523_10150.
- 2-Methylpropanoyl-CoA => 2-Methylprop-2-enoyl-CoA. 2-Methylpropanoyl-CoA + Acceptor <=> 2-Methylprop-2-enoyl-CoA + Reduced acceptor (R02661, EC 1.3.8.1). Catalysed by butyryl-CoA dehydrogenase: CP523_09560, CP523_14770.
- (S)-Methylmalonate semialdehyde => Methylmalonate. (S)-Methylmalonate semialdehyde + NAD+ + H2O <=> Methylmalonate + NADH + H+ (R03869, EC 1.2.1.3). Catalysed by aldehyde dehydrogenase (NAD+): CP523_09520.
- L-Valine <=> 3-Methyl-2-oxobutanoic acid. L-Valine + 2-Oxoglutarate <=> 3-Methyl-2-oxobutanoic acid + L-Glutamate (R01214, EC 2.6.1.42). Catalysed by branched-chain amino acid aminotransferase: CP523_02775, CP523_03160.
- L-Isoleucine <=> (S)-3-Methyl-2-oxopentanoic acid. L-Isoleucine + 2-Oxoglutarate <=> (S)-3-Methyl-2-oxopentanoic acid + L-Glutamate (R02199, EC 2.6.1.42). Catalysed by branched-chain amino acid aminotransferase: CP523_02775, CP523_03160.
